Nitrogen metabolism in Lysinimicrobium soli NBRC 109394
Subsystem of EMBL GEMs Lysinimicrobium soli NBRC 109394, a genome-scale metabolic model of Lysinimicrobium soli NBRC 109394. It holds 3 reactions and 4 genes.
The model file names no subsystems; reactions are grouped by the subsystem or pathway that their identifiers have in BiGG, VMH, KEGG or MetaCyc, so a group may be only a fragment of its pathway.

1. Allantoinase, EC 3.5.2.5
   Allantoin + H2O → Allantoate + H+  (cytosol)
   Genes: WP_062463787.1 or WP_062464659.1

2. GLYCL 2, EC 2.1.2.10
   CO2 + 5,10-Methylenetetrahydrofolate + Nicotinamide adenine dinucleotide - reduced + Ammonium → Glycine + Nicotinamide adenine dinucleotide + 5,6,7,8-Tetrahydrofolate  (cytosol)
   Genes: WP_062465357.1

3. Ureidoglycolate hydrolase, EC 3.5.3.19
   2 H+ + H2O + (-)-Ureidoglycolate → CO2 + Glyoxylate + 2 Ammonium  (cytosol)
   Genes: WP_082104449.1

Genes: WP_062463787.1, WP_062464659.1, WP_062465357.1, WP_082104449.1